# Neuroactive ligand signaling - Herpailurus yagouaroundi (jaguarundi)
KEGG pathway pyu04082
Organism: Herpailurus yagouaroundi (jaguarundi) (Eukaryotes > Animals > Mammals > Carnivora)
The steps and any description are KEGG's general ones. This genome's genes are matched to them by orthology.
Class: Environmental Information Processing > Signaling molecules and interaction

Interactions and regulation (reference wiring, genes placed by orthology):
- L-Glutamate is linked to GRM1/GRM5, GRM2 group (GRM2, GRM3, GRM4, GRM6, GRM7, GRM8), GRIN3A group (GRIN3A, GRIN3B, GRIN1, GRIN2A, GRIN2B, GRIN2C, GRIN2D), GRIA1 group (GRIA1, GRIA2, GRIA3, GRIA4), GRIK1 group (GRIK1, GRIK2, GRIK3, GRIK4, GRIK5) and SLC1A1 group (SLC1A1, SLC1A2, SLC1A3, SLC1A6, SLC1A7) (relation type not given).
- GRM1/GRM5 activates 121013601 [GNAQ] and 121019943 [GNAS]/121019944 [GNAS].
- 121013601 [GNAQ] activates PLCB1 group (PLCB1, PLCB4, PLCB3, PLCB2).
- PLCB1 group is linked to PRKCA/PRKCB/PRKCG via Diacylglycerol.
- 121019943 [GNAS]/121019944 [GNAS] activates ADCY1 group (ADCY1, ADCY2, ADCY3, ADCY5, ADCY6, ADCY7, ADCY8, ADCY9, ADCY4).
- ADCY1 group is linked to PRKACA/PRKACB via 3',5'-Cyclic AMP.
- GRM2 group activates GNB5 group (GNB5, GNAI2, GNAI3, GNAI1, GNAO1, GNB1, GNB2, GNB3, GNG3, GNG4, GNG5, GNG7, GNG10, GNG11, GNGT1, GNGT2, GNG13, GNG2, GNG14, GNG12, GNB4, GNG8, 121035466 [GNG3]).
- GNB5 group inhibits ADCY2 group (ADCY1, ADCY2, ADCY3, ADCY5, ADCY6, ADCY7, ADCY8, ADCY9, ADCY4, GABRR1, GABRR2, GABRR3).
- Calcium cation/Sodium cation is linked to GRIN3A group (relation type not given).
- Sodium cation is linked to GRIA1 group (relation type not given).
- L-Adrenaline/L-Noradrenaline is linked to ADRA1D/ADRA1B/ADRA1A, ADRB2, ADRA2A/ADRA2B and SLC6A2 (relation type not given).
- ADRA1D/ADRA1B/ADRA1A activates GNA11/121013601 [GNAQ].
- GNA11/121013601 [GNAQ] activates PLCB1 group.
- ADRA2A/ADRA2B activates GNB5 group.
- GNB5 group inhibits ADCY1 group.
- ADRB2 activates 121019943 [GNAS]/121019944 [GNAS].
- L-Adrenaline/L-Noradrenaline is linked to SLC18A2/SLC18A1 (relation type not given).
- Sodium cation/Calcium cation is linked to GRIK1 group (relation type not given).
- L-Glutamate is linked to SLC17A7/SLC17A8/SLC17A6 (relation type not given).
- Histamine is linked to HRH1, HRH2 and HRH3 (relation type not given).
- HRH3 activates GNB5 group.
- HRH2 activates 121019943 [GNAS]/121019944 [GNAS].
- HRH1 activates GNA11/121013601 [GNAQ].
- Histamine is linked to SLC18A2/SLC18A1 (relation type not given).
- 4-Aminobutanoate is linked to GABBR1/GABBR2, GABRR1 group (GABRR1, GABRR2, GABRR3, GABRA6, GABRA1, GABRA3, GABRA4, GABRA2, GABRA5, GABRB2, GABRB1, GABRB3, GABRD, GABRE, GABRG2, GABRG1, GABRG3, GABRP, GABRQ) and SLC6A1 group (SLC6A1, SLC6A11, SLC6A12, SLC6A13) (relation type not given).
- GABBR1/GABBR2 activates GNB5 group.
- Glycine is linked to GLRA1/GLRB/GLRA3 and SLC6A9/SLC6A5 (relation type not given).
- Cl- is linked to GLRA1/GLRB/GLRA3 (relation type not given).
- 4-Aminobutanoate is linked to SLC32A1 (relation type not given).
- ATP/ADP/UTP is linked to P2RY1 group (P2RY1, P2RY2, P2RY4, P2RY6) (relation type not given).
- P2RY1 group activates GNA11/121013601 [GNAQ].
- Acetylcholine is linked to CHRM1/CHRM3/CHRM5, CHRM2/CHRM4 and CHRNA3 group (CHRNA3, CHRNA4, CHRNA7, CHRNB2, CHRNB4, CHRNA6) (relation type not given).
- CHRM2/CHRM4 activates GNB5 group.
- CHRM1/CHRM3/CHRM5 activates GNA11/121013601 [GNAQ].
- Glycine is linked to SLC32A1 (relation type not given).
- ADP/UDP-glucose is linked to P2RY13/P2RY12/P2RY14 (relation type not given).
- P2RY13/P2RY12/P2RY14 activates GNB5 group.
- ATP is linked to P2RX1 group (P2RX1, P2RX3, P2RX4, P2RX5, P2RX6) (relation type not given).
- ATP is linked to ADORA1/ADORA3 (relation type not given).
- ADORA1/ADORA3 activates 121019943 [GNAS]/121019944 [GNAS].
- Adenosine is linked to ADORA2A/ADORA2B (relation type not given).
- ADORA2A/ADORA2B activates GNB5 group.
- Sodium cation/Calcium cation is linked to P2RX1 group (relation type not given).
- ACHE is linked to CHAT via Choline.
- CHAT is linked to SLC18A3 via Acetylcholine.
- Sodium cation/Calcium cation is linked to CHRNA3 group (relation type not given).
- POMC activates MC3R/MC4R.
- MC3R/MC4R activates 121019943 [GNAS]/121019944 [GNAS].
- ATP is linked to SLC17A9 (relation type not given).
- Dopamine is linked to DRD1, DRD5 and DRD2/DRD3/DRD4 (relation type not given).
- DRD1 activates 121013601 [GNAQ].
- DRD2/DRD3/DRD4 activates GNB5 group.
- GNB5 group inhibits ADCY5.
- DRD5 activates GNAL/121019943 [GNAS]/121019944 [GNAS].
- GNAL/121019943 [GNAS]/121019944 [GNAS] activates ADCY5.
- ADCY5 is linked to PRKACA/PRKACB via 3',5'-Cyclic AMP.
- Dopamine is linked to SLC18A2/SLC18A1 (relation type not given).
- AGRP inhibits MC3R/MC4R.
- POMC activates OGFR group (OGFR, OGFRL1, OPRD1, OPRK1, OPRL1, OPRM1).
- OGFR group activates GNB5 group.
- PDYN activates OGFR group.
- PENK activates OGFR group.
- TAC4/TAC1 activates TACR1.
- TACR1 activates GNA11/121013601 [GNAQ].
- Serotonin is linked to HTR2A/HTR2B/HTR2C, HTR4/HTR7, HTR1A group (HTR1A, HTR1D, HTR1B, HTR1E, HTR1F, HTR5A, 121030451 [HTR5]), HTR3D group (HTR3D, HTR3C, HTR3A, 121034072 [HTR3], 121034231 [HTR3]) and SLC6A4 (relation type not given).
- HTR1A group activates GNB5 group.
- HTR4/HTR7 activates 121019943 [GNAS]/121019944 [GNAS].
- HTR2A/HTR2B/HTR2C activates GNA11/121013601 [GNAQ].
- TAC1 activates TACR2.
- TACR2 activates GNA11/121013601 [GNAQ].
- TAC3 activates TACR3.
- TACR3 activates GNA11/121013601 [GNAQ].
- Sodium cation is linked to HTR3D group (relation type not given).
- Serotonin is linked to SLC18A2/SLC18A1 (relation type not given).

Genes:
- CHAT (121036935): choline O-acetyltransferase [K00623; EC 2.3.1.6]
- ACHE (121017652): acetylcholinesterase isoform X1 [K01049; EC 3.1.1.7]
- PRKCA (121015308): protein kinase C alpha type isoform X1 [K02677; EC 2.7.11.13]
- CHRM1 (121023725): muscarinic acetylcholine receptor M1 [K04129]
- CHRM2 (121028280): muscarinic acetylcholine receptor M2 [K04130]
- CHRM3 (121023215): muscarinic acetylcholine receptor M3 [K04131]
- CHRM4 (121043474): muscarinic acetylcholine receptor M4 [K04132]
- CHRM5 (121041442): muscarinic acetylcholine receptor M5 [K04133]
- ADRA1A (121039821): alpha-1A adrenergic receptor isoform X1 [K04135]
- ADRA1B (121010166): alpha-1B adrenergic receptor [K04136]
- ADRA1D (121012064): alpha-1D adrenergic receptor [K04137]
- ADRA2A (121037225): adrenergic receptor alpha-2A [K04138]
- ADRA2B (121044409): adrenergic receptor alpha-2B [K04139]
- ADRB2 (121044775): beta-2 adrenergic receptor [K04142]
- DRD1 (121011250): D(1A) dopamine receptor isoform X1 [K04144]
- DRD2 (121035401): D(2) dopamine receptor isoform X1 [K04145]
- DRD3 (121036262): D(3) dopamine receptor [K04146]
- DRD4 (121022811): D(4) dopamine receptor [K04147]
- HRH1 (121041252): histamine H1 receptor isoform X1 [K04149]
- HRH2 (121011292): histamine H2 receptor isoform X1 [K04150]
- HRH3 (121024388): histamine receptor H3 [K04151]
- HTR1A (121015334): 5-hydroxytryptamine receptor 1A [K04153]
- HTR1D (121022967): 5-hydroxytryptamine receptor 1D [K04153]
- HTR1B (121029688): 5-hydroxytryptamine receptor 1B [K04153]
- HTR1E (121029748): 5-hydroxytryptamine receptor 1E [K04153]
- HTR1F (121036108): 5-hydroxytryptamine receptor 1F [K04153]
- HTR2A (121012964): 5-hydroxytryptamine receptor 2A [K04157]
- HTR2B (121014449): 5-hydroxytryptamine receptor 2B [K04157]
- HTR2C (121025703): 5-hydroxytryptamine receptor 2C isoform X1 [K04157]
- HTR4 (121044748): 5-hydroxytryptamine receptor 4 isoform X1 [K04160]
- HTR5A (121022974): 5-hydroxytryptamine receptor 5A [K04161]
- 121030451: 5-hydroxytryptamine receptor 5 [K04161]
- HTR7 (121036980): 5-hydroxytryptamine receptor 7 isoform X1 [K04163]
- MC3R (121019877): melanocortin 3 receptor [K04201]
- MC4R (121032860): melanocortin 4 receptor [K04202]
- OPRD1 (121024725): delta-type opioid receptor [K04213]
- OPRK1 (121038268): kappa-type opioid receptor [K04214]
- OPRM1 (121013290): mu-type opioid receptor [K04215]
- OPRL1 (121020060): nociceptin receptor [K04216]
- TACR1 (121019206): substance-P receptor [K04222]
- TACR2 (121036728): substance-K receptor [K04223]
- TACR3 (121031724): neuromedin-K receptor [K04224]
- ADORA1 (121021623): adenosine receptor A1 [K04265]
- ADORA2A (121010149): adenosine receptor A2a isoform X1 [K04266]
- ADORA2B (121015846): adenosine receptor A2b [K04267]
- ADORA3 (121027677): adenosine receptor A3 [K04268]
- P2RY2 (121039245): P2Y purinoceptor 2 [K04269]
- P2RY1 (121033860): P2Y purinoceptor 1 [K04270]
- P2RY4 (121025280): P2Y purinoceptor 4 [K04271]
- P2RY6 (121039247): P2Y purinoceptor 6 [K04272]
- P2RY12 (121033848): P2Y purinoceptor 12 [K04298]
- P2RY14 (121033847): P2Y purinoceptor 14 [K04299]
- PRKACA (121014090): LOW QUALITY PROTEIN: cAMP-dependent protein kinase catalytic subunit alpha [K04345; EC 2.7.11.11]
- PRKACB (121027378): cAMP-dependent protein kinase catalytic subunit beta isoform X1 [K04345; EC 2.7.11.11]
- GNG14 (121014032): putative guanine nucleotide-binding protein G(I)/G(S)/G(O) subunit gamma-14 isoform X1 [K04347]
- GNG12 (121027288): guanine nucleotide-binding protein G(I)/G(S)/G(O) subunit gamma-12 [K04347]
- GNAO1 (121045329): guanine nucleotide-binding protein G(o) subunit alpha [K04534]
- GNB1 (121019302): guanine nucleotide-binding protein G(I)/G(S)/G(T) subunit beta-1 [K04536]
- GNB2 (121017640): guanine nucleotide-binding protein G(I)/G(S)/G(T) subunit beta-2 [K04537]
- GNB4 (121034022): guanine nucleotide-binding protein subunit beta-4 [K04538]
- GNB5 (121041716): guanine nucleotide-binding protein subunit beta-5 isoform X1 [K04539]
- GNG3 (121023990): guanine nucleotide-binding protein G(I)/G(S)/G(O) subunit gamma-3 [K04540]
- 121035466: guanine nucleotide-binding protein G(I)/G(S)/G(O) subunit gamma-3 [K04540]
- GNG4 (121023145): guanine nucleotide-binding protein G(I)/G(S)/G(O) subunit gamma-4 isoform X1 [K04541]
- GNG5 (121027385): guanine nucleotide-binding protein G(I)/G(S)/G(O) subunit gamma-5 [K04542]
- GNG7 (121021435): guanine nucleotide-binding protein G(I)/G(S)/G(O) subunit gamma-7 [K04543]
- GNG8 (121018664): guanine nucleotide-binding protein G(I)/G(S)/G(O) subunit gamma-8 isoform X1 [K04544]
- GNG10 (121034834): guanine nucleotide-binding protein G(I)/G(S)/G(O) subunit gamma-10 [K04545]
- GNG11 (121028732): guanine nucleotide-binding protein G(I)/G(S)/G(O) subunit gamma-11 [K04546]
- GNG13 (121019755): guanine nucleotide-binding protein G(I)/G(S)/G(O) subunit gamma-13 [K04547]
- GNGT1 (121028731): guanine nucleotide-binding protein G(T) subunit gamma-T1 [K04548]
- GNGT2 (121044824): guanine nucleotide-binding protein G(I)/G(S)/G(O) subunit gamma-T2 [K04549]
- GRM1 (121013347): metabotropic glutamate receptor 1 isoform X1 [K04603]
- GRM5 (121039179): metabotropic glutamate receptor 5 [K04604]
- GRM2 (121011259): metabotropic glutamate receptor 2 isoform X1 [K04605]
- GRM3 (121028783): metabotropic glutamate receptor 3 isoform X1 [K04606]
- GRM4 (121029307): metabotropic glutamate receptor 4 isoform X1 [K04607]
- GRM6 (121010531): metabotropic glutamate receptor 6 isoform X1 [K04608]
- GRM7 (121041315): metabotropic glutamate receptor 7 isoform X1 [K04609]
- GRM8 (121028390): metabotropic glutamate receptor 8 isoform X1 [K04610]
- GABBR1 (121018400): gamma-aminobutyric acid type B receptor subunit 1 [K04615]
- GABBR2 (121034724): gamma-aminobutyric acid type B receptor subunit 2 [K04615]
- GNAI2 (121011233): guanine nucleotide-binding protein G(i) subunit alpha-2 [K04630]
- GNAI3 (121027636): guanine nucleotide-binding protein G(i) subunit alpha-3 [K04630]
- GNAI1 (121028803): guanine nucleotide-binding protein G(i) subunit alpha-1 [K04630]
- 121019943: guanine nucleotide-binding protein G(s) subunit alpha isoform X1 [K04632]
- 121019944: neuroendocrine secretory protein 55 [K04632]
- GNAL (121033198): guanine nucleotide-binding protein G(olf) subunit alpha isoform X1 [K04633]
- 121013601: guanine nucleotide-binding protein G(q) subunit alpha isoform X1 [K04634]
- GNA11 (121021509): guanine nucleotide-binding protein subunit alpha-11 [K04635]
- CHRNA3 (121042239): neuronal acetylcholine receptor subunit alpha-3 [K04805]
- CHRNA4 (121020031): neuronal acetylcholine receptor subunit alpha-4 isoform X1 [K04806]
- CHRNA6 (121011761): neuronal acetylcholine receptor subunit alpha-6 isoform X1 [K04808]
- CHRNA7 (121042523): neuronal acetylcholine receptor subunit alpha-7 [K04809]
- CHRNB2 (121015668): neuronal acetylcholine receptor subunit beta-2 [K04813]
- CHRNB4 (121042238): neuronal acetylcholine receptor subunit beta-4 isoform X1 [K04815]
- HTR3D (121034069): LOW QUALITY PROTEIN: 5-hydroxytryptamine receptor 3D [K04819]
- 121034072: 5-hydroxytryptamine receptor 3 [K04819]
- HTR3C (121034230): 5-hydroxytryptamine receptor 3C [K04819]
- 121034231: 5-hydroxytryptamine receptor 3 [K04819]
- HTR3A (121035407): 5-hydroxytryptamine receptor 3A [K04819]
- SLC6A1 (121041258): sodium- and chloride-dependent GABA transporter 1 [K05034]
- SLC6A2 (121045322): sodium-dependent noradrenaline transporter [K05035]
- SLC6A4 (121017266): sodium-dependent serotonin transporter [K05037]
- SLC6A9 (121027001): LOW QUALITY PROTEIN: sodium- and chloride-dependent glycine transporter 1 [K05038]
- SLC6A5 (121043656): sodium- and chloride-dependent glycine transporter 2 isoform X1 [K05038]
- SLC6A11 (121041260): sodium- and chloride-dependent GABA transporter 3 isoform X1 [K05044]
- SLC6A12 (121021922): sodium- and chloride-dependent betaine transporter isoform X1 [K05045]
- SLC6A13 (121022131): sodium- and chloride-dependent GABA transporter 2 isoform X1 [K05046]
- GABRA6 (121010383): gamma-aminobutyric acid receptor subunit alpha-6 isoform X1 [K05175]
- GABRA1 (121010395): gamma-aminobutyric acid receptor subunit alpha-1 isoform X1 [K05175]
- GABRA3 (121025076): gamma-aminobutyric acid receptor subunit alpha-3 [K05175]
- GABRA4 (121036236): gamma-aminobutyric acid receptor subunit alpha-4 [K05175]
- GABRA2 (121036264): gamma-aminobutyric acid receptor subunit alpha-2 isoform X1 [K05175]
- GABRA5 (121042546): LOW QUALITY PROTEIN: gamma-aminobutyric acid receptor subunit alpha-5 [K05175]
- GABRB2 (121010357): gamma-aminobutyric acid receptor subunit beta-2 isoform X1 [K05181]
- GABRB1 (121036230): gamma-aminobutyric acid receptor subunit beta-1 [K05181]
- GABRB3 (121042545): gamma-aminobutyric acid receptor subunit beta-3 isoform X1 [K05181]
- GABRD (121024495): gamma-aminobutyric acid receptor subunit delta [K05184]
- GABRE (121025012): gamma-aminobutyric acid receptor subunit epsilon [K05185]
- GABRG2 (121010414): gamma-aminobutyric acid receptor subunit gamma-2 isoform X1 [K05186]
- GABRG1 (121036283): gamma-aminobutyric acid receptor subunit gamma-1 [K05186]
- GABRG3 (121042549): gamma-aminobutyric acid receptor subunit gamma-3 isoform X1 [K05186]
- GABRP (121010851): gamma-aminobutyric acid receptor subunit pi [K05189]
- GABRR1 (121029773): gamma-aminobutyric acid receptor subunit rho-1 [K05190]
- GABRR2 (121029774): gamma-aminobutyric acid receptor subunit rho-2 isoform X1 [K05190]
- GABRR3 (121036140): gamma-aminobutyric acid receptor subunit rho-3 [K05190]
- GABRQ (121025077): gamma-aminobutyric acid receptor subunit theta [K05192]
- GLRA1 (121045424): glycine receptor subunit alpha-1 isoform X1 [K05193]
- GLRA3 (121027059): glycine receptor alpha-3 [K05195]
- GLRB (121028092): glycine receptor subunit beta isoform X1 [K05196]
- GRIA1 (121045437): glutamate receptor 1 isoform X1 [K05197]
- GRIA2 (121028050): glutamate receptor 2 isoform X1 [K05198]
- GRIA3 (121025419): glutamate receptor 3 isoform X1 [K05199]
- GRIA4 (121020805): glutamate receptor 4 isoform X1 [K05200]
- GRIK1 (121036029): glutamate receptor ionotropic, kainate 1 isoform X1 [K05201]
- GRIK2 (121029827): glutamate receptor ionotropic, kainate 2 isoform X1 [K05202]
- GRIK3 (121026715): glutamate receptor ionotropic, kainate 3 isoform X1 [K05203]
- GRIK4 (121035536): glutamate receptor ionotropic, kainate 4 isoform X1 [K05204]
- GRIK5 (121018863): glutamate receptor ionotropic, kainate 5 [K05205]
- GRIN1 (121020230): glutamate receptor ionotropic, NMDA 1 isoform X1 [K05208]
- GRIN2A (121019534): glutamate receptor ionotropic, NMDA 2A [K05209]
- GRIN2B (121038896): glutamate receptor ionotropic, NMDA 2B [K05210]
- GRIN2C (121017884): glutamate receptor ionotropic, NMDA 2C isoform X1 [K05211]
- GRIN2D (121018883): glutamate receptor ionotropic, NMDA 2D [K05212]
- GRIN3A (121034768): glutamate receptor ionotropic, NMDA 3A isoform X1 [K05213]
- GRIN3B (121021379): glutamate receptor ionotropic, NMDA 3B [K05214]
- P2RX1 (121017368): P2X purinoceptor 1 isoform X1 [K05215]
- P2RX3 (121043417): P2X purinoceptor 3 isoform X1 [K05217]
- P2RX4 (121010460): P2X purinoceptor 4 isoform X1 [K05218]
- P2RX5 (121017361): P2X purinoceptor 5 isoform X1 [K05219]
- P2RX6 (121022878): P2X purinoceptor 6 [K05221]
- POMC (121044205): pro-opiomelanocortin [K05228]
- AGRP (121045455): agouti related protein [K05231]
- TAC1 (121028702): tachykinin 1 [K05239]
- TAC3 (121040895): tachykinin 3 [K05240]
- TAC4 (121044810): tachykinin 4 [K05241]
- SLC1A1 (121013698): excitatory amino acid transporter 3 [K05612]
- SLC1A2 (121043545): excitatory amino acid transporter 2 isoform X1 [K05613]
- SLC1A3 (121043568): excitatory amino acid transporter 1 [K05614]
- SLC1A6 (121010919): excitatory amino acid transporter 4 isoform X1 [K05617]
- SLC1A7 (121027144): excitatory amino acid transporter 5 isoform X1 [K05618]
- DRD5 (121038444): D(1B) dopamine receptor [K05840]
- PLCB1 (121012476): 1-phosphatidylinositol 4,5-bisphosphate phosphodiesterase beta-1 isoform X1 [K05858; EC 3.1.4.11]
- PLCB4 (121012479): 1-phosphatidylinositol 4,5-bisphosphate phosphodiesterase beta-4 isoform X1 [K05858; EC 3.1.4.11]
- PLCB3 (121023937): 1-phosphatidylinositol 4,5-bisphosphate phosphodiesterase beta-3 isoform X1 [K05858; EC 3.1.4.11]
- PLCB2 (121041495): 1-phosphatidylinositol 4,5-bisphosphate phosphodiesterase beta-2 isoform X1 [K05858; EC 3.1.4.11]
- GNB3 (121021966): guanine nucleotide-binding protein G(I)/G(S)/G(T) subunit beta-3 [K07825]
- GNG2 (121031761): guanine nucleotide-binding protein G(I)/G(S)/G(O) subunit gamma-2 [K07826]
- ADCY1 (121016977): adenylate cyclase type 1 [K08041; EC 4.6.1.1]
- ADCY2 (121042416): adenylate cyclase type 2 isoform X1 [K08042; EC 4.6.1.1]
- ADCY3 (121044199): adenylate cyclase type 3 isoform X1 [K08043; EC 4.6.1.1]
- ADCY4 (121031569): adenylate cyclase type 4 isoform X1 [K08044; EC 4.6.1.1]
- ADCY5 (121036524): adenylate cyclase type 5 [K08045; EC 4.6.1.1]
- ADCY6 (121038647): adenylate cyclase type 6 isoform X1 [K08046; EC 4.6.1.1]
- ADCY7 (121045271): adenylate cyclase type 7 isoform X1 [K08047; EC 4.6.1.1]
- ADCY8 (121042990): adenylate cyclase type 8 isoform X1 [K08048; EC 4.6.1.1]
- ADCY9 (121019600): adenylate cyclase type 9 [K08049; EC 4.6.1.1]
- SLC18A2 (121037280): synaptic vesicular amine transporter [K08155]
- SLC18A1 (121039995): chromaffin granule amine transporter isoform X1 [K08155]
- P2RY13 (121033845): P2Y purinoceptor 13 [K08388]
- SLC17A7 (121018773): vesicular glutamate transporter 1 [K12302]
- SLC17A8 (121040552): vesicular glutamate transporter 3 [K12302]
- SLC17A6 (121043650): vesicular glutamate transporter 2 isoform X1 [K12302]
- SLC17A9 (121020023): solute carrier family 17 member 9 [K12303]
- SLC5A7 (121016476): high affinity choline transporter 1 [K14387]
- SLC18A3 (121036933): vesicular acetylcholine transporter [K14636]
- SLC32A1 (121012204): vesicular inhibitory amino acid transporter [K15015]
- PDYN (121012397): proenkephalin-B [K15840]
- PENK (121038245): proenkephalin-A [K18832]
- PRKCB (121019369): protein kinase C beta type isoform X1 [K19662; EC 2.7.11.13]
- PRKCG (121018827): protein kinase C gamma type isoform X1 [K19663; EC 2.7.11.13]
- OGFR (121020019): opioid growth factor receptor [K27951]
- OGFRL1 (121030044): opioid growth factor receptor [K27951]
